A KEGG organism pathway
Organism: Chlorocebus sabaeus (green monkey) (Eukaryotes > Animals > Mammals > Primates)
The steps and any description are KEGG's general ones. This genome's genes are matched to them by orthology.

[Reaction sequence 1]
Step 1: L-Glutamate => 4-Aminobutanoate. L-Glutamate <=> 4-Aminobutanoate + CO2 (R00261, EC 4.1.1.15). Catalysed by glutamate decarboxylase: GAD2 (103238027), GAD1 (103217294).
Step 2: 4-Aminobutanoate <=> Succinate semialdehyde. 4-Aminobutanoate + 2-Oxoglutarate <=> Succinate semialdehyde + L-Glutamate (R01648, EC 2.6.1.19). Catalysed by 4-aminobutyrate aminotransferase / (S)-3-amino-2-methylpropionate transaminase: ABAT (103227954).
Step 3: Succinate semialdehyde => Succinate. Succinate semialdehyde + NAD+ + H2O <=> Succinate + NADH + H+ (R00713, EC 1.2.1.24). Catalysed by succinate-semialdehyde dehydrogenase: ALDH5A1 (103222054).

[Further reactions]
* L-Glutamate <=> Ammonia + 2-Oxoglutarate. L-Glutamate + NAD+ + H2O <=> 2-Oxoglutarate + Ammonia + NADH + H+ (R00243, EC 1.4.1.3). Catalysed by glutamate dehydrogenase (NAD(P)+): 103215856, GLUD1 (103215860).
* L-Glutamate <=> Ammonia + 2-Oxoglutarate. L-Glutamate + NADP+ + H2O <=> 2-Oxoglutarate + Ammonia + NADPH + H+ (R00248, EC 1.4.1.3). Catalysed by glutamate dehydrogenase (NAD(P)+): 103215856, GLUD1.
* L-Glutamate => L-Glutamine. ATP + L-Glutamate + Ammonia <=> ADP + Orthophosphate + L-Glutamine (R00253, EC 6.3.1.2). Catalysed by glutamine synthetase: GLUL (103230475).
* L-Glutamine => Ammonia + L-Glutamate. L-Glutamine + H2O <=> L-Glutamate + Ammonia (R00256, EC 3.5.1.2, 6.3.5.5). Catalysed by glutaminase: GLS (103217527), GLS2 (103238531); carbamoyl-phosphate synthase / aspartate carbamoyltransferase / dihydroorotase: CAD (103220607).
* Ammonia => Carbamoyl phosphate. 2 ATP + Ammonia + CO2 + H2O <=> 2 ADP + Orthophosphate + Carbamoyl phosphate (R00149, EC 6.3.4.16). Catalysed by carbamoyl-phosphate synthase (ammonia): CPS1 (103217763).
* L-Glutamine => Carbamoyl phosphate. 2 ATP + L-Glutamine + HCO3- + H2O <=> 2 ADP + Orthophosphate + L-Glutamate + Carbamoyl phosphate (R00575, EC 6.3.5.5). Catalysed by carbamoyl-phosphate synthase / aspartate carbamoyltransferase / dihydroorotase: CAD.
* 2-Oxoglutaramate => 2-Oxoglutarate. 2-Oxoglutaramate + H2O <=> 2-Oxoglutarate + Ammonia (R00269, EC 3.5.1.3). Catalysed by omega-amidase: NIT2 (103228455).
* L-Glutamine => D-Glucosamine 6-phosphate. L-Glutamine + D-Fructose 6-phosphate <=> L-Glutamate + D-Glucosamine 6-phosphate (R00768, EC 2.6.1.16). Catalysed by glutamine---fructose-6-phosphate transaminase (isomerizing): GFPT2 (103245205), GFPT1 (103220112).
* L-Glutamine => 5-Phosphoribosylamine. 5-Phosphoribosylamine + Diphosphate + L-Glutamate <=> L-Glutamine + 5-Phospho-alpha-D-ribose 1-diphosphate + H2O (R01072, EC 2.4.2.14). Catalysed by amidophosphoribosyltransferase: PPAT (103235648).
* (S)-1-Pyrroline-5-carboxylate <=> L-Glutamate. (S)-1-Pyrroline-5-carboxylate + NAD+ + 2 H2O <=> L-Glutamate + NADH + H+ (R00707, EC 1.2.1.88). Catalysed by 1-pyrroline-5-carboxylate dehydrogenase: ALDH4A1 (103225487).
* (S)-1-Pyrroline-5-carboxylate <=> L-Glutamate. (S)-1-Pyrroline-5-carboxylate + NADP+ + 2 H2O <=> L-Glutamate + NADPH + H+ (R00708, EC 1.2.1.88). Catalysed by 1-pyrroline-5-carboxylate dehydrogenase: ALDH4A1.
* Citrate => beta-Citryl-L-glutamate. ATP + Citrate + L-Glutamate <=> ADP + Orthophosphate + beta-Citryl-L-glutamate (R10677, EC 6.3.1.17). Catalysed by beta-citrylglutamate/N-acetylaspartylglutamate synthase: RIMKLB (103218536).
* L-Alanine <=> Pyruvate. L-Alanine + 2-Oxoglutarate <=> Pyruvate + L-Glutamate (R00258, EC 2.6.1.2). Catalysed by alanine transaminase: GPT2 (103232234), GPT (103237635).
* L-Alanine => Pyruvate. L-Alanine + Glyoxylate <=> Pyruvate + Glycine (R00369, EC 2.6.1.44). Catalysed by alanine-glyoxylate transaminase / (R)-3-amino-2-methylpropionate-pyruvate transaminase: AGXT2 (103215117); alanine-glyoxylate transaminase / serine-glyoxylate transaminase / serine-pyruvate transaminase: AGXT (103218227).
* 2-Oxosuccinamate => Oxaloacetate. 2-Oxosuccinamate + H2O <=> Oxaloacetate + Ammonia (R00348, EC 3.5.1.3). Catalysed by omega-amidase: NIT2.
* L-Aspartate <=> Oxaloacetate. L-Aspartate + 2-Oxoglutarate <=> Oxaloacetate + L-Glutamate (R00355, EC 2.6.1.1). Catalysed by aspartate aminotransferase, cytoplasmic: GOT1 (103216369), GOT1L1 (103215634); aspartate aminotransferase, mitochondrial: GOT2 (103233093).
* L-Aspartate => Oxaloacetate. L-Aspartate + H2O + Oxygen <=> Oxaloacetate + Ammonia + Hydrogen peroxide (R00357, EC 1.4.3.2). Catalysed by L-amino-acid oxidase: IL4I1 (103235062), 103225935.
* D-Aspartate => Oxaloacetate. D-Aspartate + H2O + Oxygen <=> Oxaloacetate + Ammonia + Hydrogen peroxide (R00359, EC 1.4.3.1). Catalysed by D-aspartate oxidase: DDO (103240588).
* L-Asparagine => L-Aspartate. L-Asparagine + H2O <=> L-Aspartate + Ammonia (R00485, EC 3.5.1.1). Catalysed by L-asparaginase / beta-aspartyl-peptidase: ASRGL1 (103234092).
* L-Aspartate => N-Acetyl-L-aspartate. Acetyl-CoA + L-Aspartate <=> CoA + N-Acetyl-L-aspartate (R00487, EC 2.3.1.17). Catalysed by aspartate N-acetyltransferase: ASPNAT (103246472).
* N-Acetyl-L-aspartate => L-Aspartate. N-Acetyl-L-aspartate + H2O <=> Acetate + L-Aspartate (R00488, EC 3.5.1.15). Catalysed by aspartoacylase: ASPA (103242156).
* L-Aspartate <=> L-Asparagine. ATP + L-Aspartate + L-Glutamine + H2O <=> AMP + Diphosphate + L-Asparagine + L-Glutamate (R00578, EC 6.3.5.4). Catalysed by asparagine synthase (glutamine-hydrolysing): ASNS (103226506).
* L-Aspartate => N6-(1,2-Dicarboxyethyl)-AMP. GTP + IMP + L-Aspartate <=> GDP + Orthophosphate + N6-(1,2-Dicarboxyethyl)-AMP (R01135, EC 6.3.4.4). Catalysed by adenylosuccinate synthase: ADSS2 (103230890), ADSS1 (103229781).
* N6-(1,2-Dicarboxyethyl)-AMP => Fumarate. N6-(1,2-Dicarboxyethyl)-AMP <=> Fumarate + AMP (R01083, EC 4.3.2.2). Catalysed by adenylosuccinate lyase: ADSL (103223632).
* L-Aspartate => N-Carbamoyl-L-aspartate. Carbamoyl phosphate + L-Aspartate <=> Orthophosphate + N-Carbamoyl-L-aspartate (R01397, EC 2.1.3.2). Catalysed by carbamoyl-phosphate synthase / aspartate carbamoyltransferase / dihydroorotase: CAD.
* L-Aspartate => N-(L-Arginino)succinate. ATP + L-Citrulline + L-Aspartate <=> AMP + Diphosphate + N-(L-Arginino)succinate (R01954, EC 6.3.4.5). Catalysed by argininosuccinate synthase: ASS1 (103239747).
* N-(L-Arginino)succinate => Fumarate. N-(L-Arginino)succinate <=> Fumarate + L-Arginine (R01086, EC 4.3.2.1). Catalysed by argininosuccinate lyase: ASL (103246575).
* N-Acetyl-L-aspartate => N-Acetylaspartylglutamate. ATP + N-Acetyl-L-aspartate + L-Glutamate <=> ADP + Orthophosphate + N-Acetylaspartylglutamate (R10678, EC 6.3.2.41, 6.3.2.42). Catalysed by beta-citrylglutamate/N-acetylaspartylglutamate synthase: RIMKLB; N-acetylaspartylglutamate/N-acetylaspartylglutamylglutamate synthase: RIMKLA (103225007).
* N-Acetylaspartylglutamate => N-Acetyl-L-aspartate. N-Acetylaspartylglutamate + H2O <=> N-Acetyl-L-aspartate + L-Glutamate (R10687, EC 3.4.17.21). Catalysed by glutamate carboxypeptidase II (folate hydrolase 1): FOLH1 (103248197).
* N-Acetylaspartylglutamate => N-Acetylaspartylglutamylglutamate. ATP + N-Acetylaspartylglutamate + L-Glutamate <=> ADP + Orthophosphate + N-Acetylaspartylglutamylglutamate (R10693, EC 6.3.2.42). Catalysed by N-acetylaspartylglutamate/N-acetylaspartylglutamylglutamate synthase: RIMKLA.
* N-Acetylaspartylglutamylglutamate => N-Acetylaspartylglutamate. N-Acetylaspartylglutamylglutamate + H2O <=> N-Acetylaspartylglutamate + L-Glutamate (R10688, EC 3.4.17.21). Catalysed by glutamate carboxypeptidase II (folate hydrolase 1): FOLH1.

[Compounds on the reference map, across all species]
Ammonia; Pyruvate; L-Glutamate; 2-Oxoglutarate; Oxaloacetate; L-Alanine; Succinate; L-Aspartate; L-Glutamine; Fumarate; L-Asparagine; Citrate; Carbamoyl phosphate; Succinate semialdehyde; 4-Aminobutanoate; D-Glucosamine 6-phosphate; D-Aspartate; N-Carbamoyl-L-aspartate; 2-Oxoglutaramate; N-Acetyl-L-aspartate; 2-Oxosuccinamate; 5-Phosphoribosylamine; N-(L-Arginino)succinate; N6-(1,2-Dicarboxyethyl)-AMP; (S)-1-Pyrroline-5-carboxylate; N-Acetylaspartylglutamate; beta-Citryl-L-glutamate; N-Acetylaspartylglutamylglutamate

This pathway is Alanine, aspartate and glutamate metabolism - Chlorocebus sabaeus (green monkey).
KEGG pathway csab00250
Class: Metabolism > Amino acid metabolism

[Modules complete in this genome]
* GABA (gamma-Aminobutyrate) shunt (M00027)

[Related pathways]
* Glycolysis / Gluconeogenesis; Citrate cycle (TCA cycle); Arginine biosynthesis; Purine metabolism; Pyrimidine metabolism; Glycine, serine and threonine metabolism; Arginine and proline metabolism; Histidine metabolism; beta-Alanine metabolism; D-Amino acid metabolism; Glutathione metabolism; Amino sugar and nucleotide sugar metabolism; Pyruvate metabolism; Glyoxylate and dicarboxylate metabolism; Butanoate metabolism; Nicotinate and nicotinamide metabolism; Pantothenate and CoA biosynthesis; Porphyrin metabolism; Nitrogen metabolism
